L-proline biosynthesis in Malus domestica

Class: Amino-acid biosynthesis. Proteins placed by automatic annotation (unreviewed entries).

Sub-pathway: L-glutamate 5-semialdehyde from L-glutamate
Step 2 of 2: glutamate-5-semialdehyde dehydrogenase (EC 1.2.1.41); glutamate 5-kinase (EC 2.7.2.11). Genes: DVH24_004376 (A0A498IEA2), DVH24_024190 (A0A498JHE0), DVH24_026698 (A0A498K445), DVH24_023040 (A0A498KN10)
  L-glutamate 5-semialdehyde + phosphate + NADP(+) = L-glutamyl 5-phosphate + NADPH + H(+) [RHEA:19541]
  L-glutamate + ATP = L-glutamyl 5-phosphate + ADP [RHEA:14877]

Sub-pathway: L-proline from L-glutamate 5-semialdehyde
Step 1 of 1: pyrroline-5-carboxylate reductase (EC 1.5.1.2). Genes: DVH24_004879 (A0A498IFR3)
  L-proline + NAD(+) = (S)-1-pyrroline-5-carboxylate + NADH + 2 H(+) [RHEA:14105]
  L-proline + NADP(+) = (S)-1-pyrroline-5-carboxylate + NADPH + 2 H(+) [RHEA:14109]
Step 1 of 1: pyrroline-5-carboxylate reductase (EC 1.5.1.2). Genes: DVH24_004893 (A0A498ID93)
  L-proline + NADP(+) = (S)-1-pyrroline-5-carboxylate + NADPH + 2 H(+) [RHEA:14109]
  L-proline + NAD(+) = (S)-1-pyrroline-5-carboxylate + NADH + 2 H(+) [RHEA:14105]

Not placed at a step:
Other members. Genes: DVH24_017495 (A0A498IXM6), DVH24_011271 (A0A498JV46)
